A KEGG organism pathway
Organism: Pomacea canaliculata (golden apple snail) (Eukaryotes > Animals > other Protostomes > Mollusks)
Derived from the reference map by orthology, which does not show that the pathway is active here.

Reactions
- OPC8-CoA => trans-2-Enoyl-OPC8-CoA. OPC8-CoA + FAD <=> trans-2-Enoyl-OPC8-CoA + FADH2 (R07888, EC 1.3.3.6). Catalysed by acyl-CoA oxidase: 112562531, 112562720, 112562721.
- 3-Oxo-OPC8-CoA => OPC6-CoA. OPC6-CoA + Acetyl-CoA <=> CoA + 3-Oxo-OPC8-CoA (R07891, EC 2.3.1.16). Catalysed by acetyl-CoA acyltransferase 1: 112564571.
- OPC6-CoA => trans-2-Enoyl-OPC6-CoA. OPC6-CoA + FAD <=> trans-2-Enoyl-OPC6-CoA + FADH2 (R07892, EC 1.3.3.6). Catalysed by acyl-CoA oxidase: 112562531, 112562720, 112562721.
- 3-Oxo-OPC6-CoA => OPC4-CoA. OPC4-CoA + Acetyl-CoA <=> CoA + 3-Oxo-OPC6-CoA (R07895, EC 2.3.1.16). Catalysed by acetyl-CoA acyltransferase 1: 112564571.
- OPC4-CoA => trans-2-Enoyl-OPC4-CoA. OPC4-CoA + FAD <=> trans-2-Enoyl-OPC4-CoA + FADH2 (R07896, EC 1.3.3.6). Catalysed by acyl-CoA oxidase: 112562531, 112562720, 112562721.
- 3-Oxo-OPC4-CoA => (+)-7-Isojasmonic acid CoA. (+)-7-Isojasmonic acid CoA + Acetyl-CoA <=> CoA + 3-Oxo-OPC4-CoA (R07899, EC 2.3.1.16). Catalysed by acetyl-CoA acyltransferase 1: 112564571.
- (9Z,12Z,15Z)-Octadecatrienoic acid => Stearidonic acid. (9Z,12Z,15Z)-Octadecatrienoic acid + Reduced acceptor + Oxygen <=> Stearidonic acid + Acceptor + 2 H2O (R07861, EC 1.14.19.-). Catalysed by acyl-CoA 6-desaturase (Delta-6 desaturase): 112566738, 112556233.
- Phosphatidylcholine => (9Z,12Z,15Z)-Octadecatrienoic acid. Phosphatidylcholine + H2O <=> 1-Acyl-sn-glycero-3-phosphocholine + (9Z,12Z,15Z)-Octadecatrienoic acid (R07859, EC 3.1.1.4). Catalysed by secretory phospholipase A2: 112573387, 112553300, 112562956, 112567135, 112553393, 112553362; phospholipase B1, membrane-associated: 112570678; cytosolic phospholipase A2: 112575457, 112555279, 112575287; HRAS-like suppressor 3: 112575310, 112575311, 112575619, 112557521, 112575129, 112576212, 112575198, 112574994, 112562227, 112562229, 112576001, 112576320.
- Phosphatidylcholine => (9Z,12Z,15Z)-Octadecatrienoic acid. Phosphatidylcholine + H2O <=> 2-Acyl-sn-glycero-3-phosphocholine + (9Z,12Z,15Z)-Octadecatrienoic acid (R07860, EC 3.1.1.32). Catalysed by HRAS-like suppressor 3: 112575310, 112575311, 112575619, 112557521, 112575129, 112576212, 112575198, 112574994, 112562227, 112562229, 112576001, 112576320.

The pathway described above: alpha-Linolenic acid metabolism - Pomacea canaliculata (golden apple snail)
KEGG pathway pcan00592
Class: Metabolism > Lipid metabolism
